Pyruvate oxidation in Syntrophus aciditrophicus SB

Genome GCF_000013405.1 (Thermodesulfobacteriota); 4 of 10 orthologous groups present.

- PorA, Pyruvate:ferredoxin oxidoreductase or related 2-oxoacid:ferredoxin oxidoreductase, alpha subunit (COG0674; EC 1.2.7.1): SYN_RS00420 (WP_011415999.1, 391 aa), SYN_RS00515 (WP_011416020.1, 1172 aa), SYN_RS10050 (WP_011418008.1, 370 aa), SYN_RS11450 (WP_011418310.1, 380 aa), SYN_RS15095 (WP_237671309.1, 333 aa)
  2 oxidized [2Fe-2S]-[ferredoxin] + pyruvate + CoA = 2 reduced [2Fe-2S]-[ferredoxin] + acetyl-CoA + CO2 + H(+)
- PorB, Pyruvate:ferredoxin oxidoreductase or related 2-oxoacid:ferredoxin oxidoreductase, beta subunit (COG1013; EC 1.2.7.1): SYN_RS00425 (WP_011416000.1, 323 aa), SYN_RS00515 (WP_011416020.1, 1172 aa), SYN_RS04105 (WP_011416778.1, 274 aa), SYN_RS10045 (WP_041584988.1, 291 aa), SYN_RS11455 (WP_011418311.1, 309 aa)
  2 oxidized [2Fe-2S]-[ferredoxin] + pyruvate + CoA = 2 reduced [2Fe-2S]-[ferredoxin] + acetyl-CoA + CO2 + H(+)
- PorG, Pyruvate:ferredoxin oxidoreductase or related 2-oxoacid:ferredoxin oxidoreductase, gamma subunit (COG1014; EC 1.2.7.1): SYN_RS00410 (WP_011415997.1, 181 aa), SYN_RS00515 (WP_011416020.1, 1172 aa), SYN_RS10055 (WP_011418009.1, 175 aa), SYN_RS11460 (WP_011418312.1, 193 aa), SYN_RS11915 (WP_041585073.1, 193 aa), SYN_RS15090 (WP_049749896.1, 206 aa)
  2 oxidized [2Fe-2S]-[ferredoxin] + pyruvate + CoA = 2 reduced [2Fe-2S]-[ferredoxin] + acetyl-CoA + CO2 + H(+)
- PorD, Pyruvate:ferredoxin oxidoreductase or related 2-oxoacid:ferredoxin oxidoreductase, delta subunit (COG1144; EC 1.2.7.1): SYN_RS00415 (WP_041584545.1, 96 aa), SYN_RS10060 (WP_011418010.1, 83 aa)
  2 oxidized [2Fe-2S]-[ferredoxin] + pyruvate + CoA = 2 reduced [2Fe-2S]-[ferredoxin] + acetyl-CoA + CO2 + H(+)
Not found in this genome: AcoB (COG0022), AceF (COG0508), AcoA (COG1071), PflD (COG1882), AceE (COG2609), PDC1 (COG3961)
